Organism: Digitaria exilis
Source: MapMan bin assignment (PLAZA 5.0)

Genes assigned to this bin (2):
- Dexi6A01G0013270
- Dexi6B01G0011390

MapMan bin: Coenzyme metabolism > chlorophyll metabolism > chlorophyll catabolism > 7-hydroxymethyl chlorophyll(ide) a reductase (HCAR)
Identifier: 7.13.2.3
Parent bin: Coenzyme metabolism > chlorophyll metabolism > chlorophyll catabolism
